# Purine metabolism - Corticium candelabrum
KEGG pathway cclm00230
Organism: Corticium candelabrum (Eukaryotes > Animals > other Metazoa > Poriferans)
The steps and any description are KEGG's general ones. This genome's genes are matched to them by orthology.
Only part of this genome's gene assignments is listed here.
Class: Metabolism > Nucleotide metabolism

## De novo purine biosynthesis, PRPP + glutamine => IMP (module M00048, complete in this genome)
1. 5-Phospho-alpha-D-ribose 1-diphosphate + L-Glutamine => 5-Phosphoribosylamine. 5-Phosphoribosylamine + Diphosphate + L-Glutamate <=> L-Glutamine + 5-Phospho-alpha-D-ribose 1-diphosphate + H2O (R01072, EC 2.4.2.14). Catalysed by amidophosphoribosyltransferase: 134189539.
2. 5-Phosphoribosylamine => 5'-Phosphoribosylglycinamide. ATP + 5-Phosphoribosylamine + Glycine <=> ADP + Orthophosphate + 5'-Phosphoribosylglycinamide (R04144, EC 6.3.4.13). Catalysed by phosphoribosylamine--glycine ligase / phosphoribosylglycinamide formyltransferase / phosphoribosylformylglycinamidine cyclo-ligase: 134187431.
3. 5'-Phosphoribosylglycinamide => 5'-Phosphoribosyl-N-formylglycinamide. 10-Formyltetrahydrofolate + 5'-Phosphoribosylglycinamide <=> Tetrahydrofolate + 5'-Phosphoribosyl-N-formylglycinamide (R04325, EC 2.1.2.2). Catalysed by phosphoribosylamine--glycine ligase / phosphoribosylglycinamide formyltransferase / phosphoribosylformylglycinamidine cyclo-ligase: 134187431.
4. 5'-Phosphoribosyl-N-formylglycinamide => 2-(Formamido)-N1-(5'-phosphoribosyl)acetamidine. ATP + 5'-Phosphoribosyl-N-formylglycinamide + L-Glutamine + H2O <=> ADP + Orthophosphate + 2-(Formamido)-N1-(5'-phosphoribosyl)acetamidine + L-Glutamate (R04463, EC 6.3.5.3). Catalysed by phosphoribosylformylglycinamidine synthase: 134189973.
5. 2-(Formamido)-N1-(5'-phosphoribosyl)acetamidine => Aminoimidazole ribotide. ATP + 2-(Formamido)-N1-(5'-phosphoribosyl)acetamidine <=> ADP + Orthophosphate + Aminoimidazole ribotide (R04208, EC 6.3.3.1). Catalysed by phosphoribosylamine--glycine ligase / phosphoribosylglycinamide formyltransferase / phosphoribosylformylglycinamidine cyclo-ligase: 134187431.
6. Aminoimidazole ribotide => 5-Carboxyamino-1-(5-phospho-D-ribosyl)imidazole. Reaction R07404.
7. 5-Carboxyamino-1-(5-phospho-D-ribosyl)imidazole <=> 1-(5-Phospho-D-ribosyl)-5-amino-4-imidazolecarboxylate. Reaction R07405.
Alternative to steps 6-7: Aminoimidazole ribotide <=> 1-(5-Phospho-D-ribosyl)-5-amino-4-imidazolecarboxylate. 1-(5-Phospho-D-ribosyl)-5-amino-4-imidazolecarboxylate <=> Aminoimidazole ribotide + CO2 (R04209, EC 4.1.1.21). Catalysed by phosphoribosylaminoimidazole carboxylase / phosphoribosylaminoimidazole-succinocarboxamide synthase: 134190133.
8. 1-(5-Phospho-D-ribosyl)-5-amino-4-imidazolecarboxylate <=> 1-(5'-Phosphoribosyl)-5-amino-4-(N-succinocarboxamide)-imidazole. ATP + 1-(5-Phospho-D-ribosyl)-5-amino-4-imidazolecarboxylate + L-Aspartate <=> ADP + Orthophosphate + 1-(5'-Phosphoribosyl)-5-amino-4-(N-succinocarboxamide)-imidazole (R04591, EC 6.3.2.6). Catalysed by phosphoribosylaminoimidazole carboxylase / phosphoribosylaminoimidazole-succinocarboxamide synthase: 134190133.
9. 1-(5'-Phosphoribosyl)-5-amino-4-(N-succinocarboxamide)-imidazole <=> 1-(5'-Phosphoribosyl)-5-amino-4-imidazolecarboxamide. 1-(5'-Phosphoribosyl)-5-amino-4-(N-succinocarboxamide)-imidazole <=> Fumarate + 1-(5'-Phosphoribosyl)-5-amino-4-imidazolecarboxamide (R04559, EC 4.3.2.2). Catalysed by adenylosuccinate lyase: 134179475.
10. 1-(5'-Phosphoribosyl)-5-amino-4-imidazolecarboxamide => 1-(5'-Phosphoribosyl)-5-formamido-4-imidazolecarboxamide. 10-Formyltetrahydrofolate + 1-(5'-Phosphoribosyl)-5-amino-4-imidazolecarboxamide <=> Tetrahydrofolate + 1-(5'-Phosphoribosyl)-5-formamido-4-imidazolecarboxamide (R04560, EC 2.1.2.3). Catalysed by phosphoribosylaminoimidazolecarboxamide formyltransferase / IMP cyclohydrolase: 134195123.
11. 1-(5'-Phosphoribosyl)-5-formamido-4-imidazolecarboxamide <=> IMP. IMP + H2O <=> 1-(5'-Phosphoribosyl)-5-formamido-4-imidazolecarboxamide (R01127, EC 3.5.4.10). Catalysed by phosphoribosylaminoimidazolecarboxamide formyltransferase / IMP cyclohydrolase: 134195123.

## Adenine ribonucleotide biosynthesis, IMP => ADP,ATP (module M00049, complete in this genome)
1. IMP => N6-(1,2-Dicarboxyethyl)-AMP. GTP + IMP + L-Aspartate <=> GDP + Orthophosphate + N6-(1,2-Dicarboxyethyl)-AMP (R01135, EC 6.3.4.4). Catalysed by adenylosuccinate synthase: 134179768.
2. N6-(1,2-Dicarboxyethyl)-AMP => AMP. N6-(1,2-Dicarboxyethyl)-AMP <=> Fumarate + AMP (R01083, EC 4.3.2.2). Catalysed by adenylosuccinate lyase: 134179475.
3. AMP <=> ADP. ATP + AMP <=> 2 ADP (R00127, EC 2.7.4.3). Catalysed by adenylate kinase: 134192379. Alternatively: Nucleoside triphosphate + AMP <=> NDP + ADP (R00333, EC 2.7.4.10). Catalysed by nucleoside-triphosphate--adenylate kinase: 134185542.
4. ADP <=> ATP. Reaction R00331.

## Further reactions
Adenosine => Inosine. Adenosine + H2O <=> Inosine + Ammonia (R01560, EC 3.5.4.4). Catalysed by adenosine deaminase: 134195552.
Xanthosine 5'-phosphate => GMP. ATP + Xanthosine 5'-phosphate + Ammonia <=> AMP + Diphosphate + GMP (R01230, EC 6.3.5.2). Catalysed by GMP synthase (glutamine-hydrolysing): 134188968.
Xanthosine 5'-phosphate => GMP. ATP + Xanthosine 5'-phosphate + L-Glutamine + H2O <=> AMP + Diphosphate + GMP + L-Glutamate (R01231, EC 6.3.5.2). Catalysed by GMP synthase (glutamine-hydrolysing): 134188968.
D-Ribose 5-phosphate => 5-Phospho-alpha-D-ribose 1-diphosphate. ATP + D-Ribose 5-phosphate <=> AMP + 5-Phospho-alpha-D-ribose 1-diphosphate (R01049, EC 2.7.6.1). Catalysed by ribose-phosphate pyrophosphokinase: 134192963.
1-(5'-Phosphoribosyl)-5-amino-4-imidazolecarboxamide <=> 5-Amino-4-imidazolecarboxyamide. 1-(5'-Phosphoribosyl)-5-amino-4-imidazolecarboxamide + Diphosphate <=> 5-Amino-4-imidazolecarboxyamide + 5-Phospho-alpha-D-ribose 1-diphosphate (R04378, EC 2.4.2.7). Catalysed by adenine phosphoribosyltransferase: 134191859.
Hypoxanthine => IMP. IMP + Diphosphate <=> Hypoxanthine + 5-Phospho-alpha-D-ribose 1-diphosphate (R01132, EC 2.4.2.8). Catalysed by hypoxanthine phosphoribosyltransferase: 134192774.
Deoxyadenosine => dAMP. ATP + Deoxyadenosine <=> ADP + dAMP (R02089, EC 2.7.1.76). Catalysed by deoxyadenosine/deoxycytidine kinase: 134180201.
dAMP <=> dADP. ATP + dAMP <=> ADP + dADP (R01547, EC 2.7.4.3). Catalysed by adenylate kinase: 134192379.
dAMP <=> Deoxyadenosine. dAMP + H2O <=> Deoxyadenosine + Orthophosphate (R02088, EC 3.1.3.89). Catalysed by 5'-deoxynucleotidase: 134196004.
Deoxyadenosine => Deoxyinosine. Deoxyadenosine + H2O <=> Deoxyinosine + Ammonia (R02556, EC 3.5.4.4). Catalysed by adenosine deaminase: 134195552.
AMP <=> Adenine. AMP + Diphosphate <=> Adenine + 5-Phospho-alpha-D-ribose 1-diphosphate (R00190, EC 2.4.2.7). Catalysed by adenine phosphoribosyltransferase: 134191859.
Adenosine <=> AMP. ATP + Adenosine <=> ADP + AMP (R00185, EC 2.7.1.20). Catalysed by adenosine kinase: 134188704.
Xanthine => Xanthosine 5'-phosphate. Xanthosine 5'-phosphate + Diphosphate <=> Xanthine + 5-Phospho-alpha-D-ribose 1-diphosphate (R02142, EC 2.4.2.8). Catalysed by hypoxanthine phosphoribosyltransferase: 134192774.
ADP => AMP. ADP + H2O <=> AMP + Orthophosphate (R00122, EC 3.6.1.5). Catalysed by apyrase: 134186954.
ADP => dADP. dADP + Thioredoxin disulfide + H2O <=> Thioredoxin + ADP (R02017, EC 1.17.4.1). Catalysed by ribonucleoside-diphosphate reductase subunit M1: 134189608; ribonucleoside-diphosphate reductase subunit M2: 134186130.
P1,P4-Bis(5'-adenosyl)tetraphosphate => ATP. P1,P4-Bis(5'-adenosyl)tetraphosphate + H2O <=> ATP + AMP (R00184, EC 3.6.1.17). Catalysed by bis(5'-nucleosidyl)-tetraphosphatase: 134185918.
ATP => ADP. ATP + H2O <=> ADP + Orthophosphate (R00086, EC 3.6.1.5). Catalysed by apyrase: 134186954.
ATP => AMP. ATP + H2O <=> AMP + Diphosphate (R00087, EC 3.6.1.9). Catalysed by ectonucleotide pyrophosphatase/phosphodiesterase family member 1/3: 134194978.
ATP => 3',5'-Cyclic AMP. ATP <=> 3',5'-Cyclic AMP + Diphosphate (R00089, EC 4.6.1.1). Catalysed by adenylate cyclase 2: 134181856; adenylate cyclase 6: 134181679; adenylate cyclase 9: 134189400.
3',5'-Cyclic AMP => AMP. 3',5'-Cyclic AMP + H2O <=> AMP (R00191, EC 3.1.4.17, 3.1.4.53). Catalysed by cAMP-specific phosphodiesterase 4: 134185606; dual 3',5'-cyclic-AMP and -GMP phosphodiesterase 11: 134178156; cGMP-dependent 3',5'-cyclic phosphodiesterase: 134189488; high affinity cAMP-specific 3',5'-cyclic phosphodiesterase 7: 134183174; high affinity cAMP-specific and IBMX-insensitive 3',5'-cyclic phosphodiesterase 8: 134191827.
Guanine => GMP. GMP + Diphosphate <=> Guanine + 5-Phospho-alpha-D-ribose 1-diphosphate (R01229, EC 2.4.2.8). Catalysed by hypoxanthine phosphoribosyltransferase: 134192774.
GDP => GMP. GDP + H2O <=> GMP + Orthophosphate (R00328, EC 3.6.1.5, 3.6.1.6). Catalysed by apyrase: 134186954; soluble calcium-activated nucleotidase 1: 134191655; ectonucleoside triphosphate diphosphohydrolase 4: 134182648.
GDP => dGDP. dGDP + Thioredoxin disulfide + H2O <=> GDP + Thioredoxin (R02019, EC 1.17.4.1). Catalysed by ribonucleoside-diphosphate reductase subunit M1: 134189608; ribonucleoside-diphosphate reductase subunit M2: 134186130.
dGTP => dGMP. dGTP + H2O <=> dGMP + Diphosphate (R01855, EC 3.6.1.-). Catalysed by XTP/dITP diphosphohydrolase: 134186600.
dGMP <=> Deoxyguanosine. dGMP + H2O <=> Deoxyguanosine + Orthophosphate (R01968, EC 3.1.3.89). Catalysed by 5'-deoxynucleotidase: 134196004.
N6-Succino-2-amino-2'-deoxyadenylate => dZMP. N6-Succino-2-amino-2'-deoxyadenylate <=> dZMP + Fumarate (R12851, EC 4.3.2.2). Catalysed by adenylosuccinate lyase: 134179475.
GTP => GDP. GTP + H2O <=> GDP + Orthophosphate (R00335, EC 3.6.1.5). Catalysed by apyrase: 134186954.
GTP => GMP. GTP + H2O <=> GMP + Diphosphate (R00426, EC 3.6.1.9). Catalysed by ectonucleotide pyrophosphatase/phosphodiesterase family member 1/3: 134194978.
GTP => 3',5'-Cyclic GMP. GTP <=> 3',5'-Cyclic GMP + Diphosphate (R00434, EC 4.6.1.1, 4.6.1.2). Catalysed by adenylate cyclase 2: 134181856; adenylate cyclase 6: 134181679; adenylate cyclase 9: 134189400; guanylate cyclase soluble subunit beta: 134193776.
3',5'-Cyclic GMP => GMP. 3',5'-Cyclic GMP + H2O <=> GMP (R01234, EC 3.1.4.17, 3.1.4.35). Catalysed by dual 3',5'-cyclic-AMP and -GMP phosphodiesterase 11: 134178156; retinal rod rhodopsin-sensitive cGMP 3',5'-cyclic phosphodiesterase subunit delta: 134182466; cGMP-dependent 3',5'-cyclic phosphodiesterase: 134189488.
GTP => P1,P4-Bis(5'-guanosyl) tetraphosphate. P1,P4-Bis(5'-guanosyl) tetraphosphate + H2O <=> GTP + GMP (R01232, EC 3.6.1.17). Catalysed by bis(5'-nucleosidyl)-tetraphosphatase: 134185918.
P1,P3-Bis(5'-adenosyl) triphosphate => ADP. P1,P3-Bis(5'-adenosyl) triphosphate + H2O <=> ADP + AMP (R00187, EC 3.6.1.29). Catalysed by bis(5'-adenosyl)-triphosphatase: 134181767.
ITP => IDP. ITP + H2O <=> IDP + Orthophosphate (R00719, EC 3.6.1.5). Catalysed by apyrase: 134186954.
ITP => IMP. ITP + H2O <=> IMP + Diphosphate (R00720, EC 3.6.1.66). Catalysed by XTP/dITP diphosphohydrolase: 134186600.
IDP => IMP. IDP + H2O <=> IMP + Orthophosphate (R00961, EC 3.6.1.5, 3.6.1.6, 3.6.1.64). Catalysed by apyrase: 134186954; soluble calcium-activated nucleotidase 1: 134191655; ectonucleoside triphosphate diphosphohydrolase 4: 134182648; U8 snoRNA-decapping enzyme: 134189503.
ADP-ribose => D-Ribose 5-phosphate. ADP-ribose + H2O <=> AMP + D-Ribose 5-phosphate (R01054, EC 3.6.1.13). Catalysed by ADP-ribose diphosphatase / 8-oxo-dGDP phosphatase / ADP-D-ribose pyrophosphorylase: 134187849.
alpha-D-Ribose 1-phosphate <=> D-Ribose 5-phosphate (R01057, EC 5.4.2.2, 5.4.2.7). Catalysed by phosphoglucomutase: 134185722; phosphoglucomutase / phosphopentomutase: 134190424.
P1,P4-Bis(5'-xanthosyl) tetraphosphate => XTP. P1,P4-Bis(5'-xanthosyl) tetraphosphate + H2O <=> XTP + Xanthosine 5'-phosphate (R02805, EC 3.6.1.17). Catalysed by bis(5'-nucleosidyl)-tetraphosphatase: 134185918.
XTP => Xanthosine 5'-phosphate. XTP + H2O <=> Xanthosine 5'-phosphate + Diphosphate (R02720, EC 3.6.1.66). Catalysed by XTP/dITP diphosphohydrolase: 134186600.
dITP => 2'-Deoxyinosine 5'-phosphate. dITP + H2O <=> 2'-Deoxyinosine 5'-phosphate + Diphosphate (R03531, EC 3.6.1.66). Catalysed by XTP/dITP diphosphohydrolase: 134186600.
dIDP => 2'-Deoxyinosine 5'-phosphate. dIDP + H2O <=> 2'-Deoxyinosine 5'-phosphate + Orthophosphate (R10235, EC 3.6.1.64). Catalysed by U8 snoRNA-decapping enzyme: 134189503.

## Modules complete in this genome
De novo purine biosynthesis, PRPP + glutamine => IMP (M00048)
Adenine ribonucleotide biosynthesis, IMP => ADP,ATP (M00049)
PRPP biosynthesis, ribose-5P => PRPP (M00005)
